Organism: Chlamydomonas reinhardtii
Source: MapMan bin assignment (MapMan 3, JGI v5.5)

Subgroup 1 (1):
CHLRE_16g682550v5

MapMan bin: signalling > receptor kinases > leucine rich repeat XII;signalling > receptor kinases > leucine rich repeat XI;signalling
Parent bin: signalling > receptor kinases > leucine rich repeat XII;signalling > receptor kinases
Child terms with annotated genes: signalling > receptor kinases > leucine rich repeat XII;signalling > receptor kinases > leucine rich repeat XI;signalling > receptor kinases (1)
